L-serine biosynthesis in Marine Group I thaumarchaeote

Class: Amino-acid biosynthesis. Proteins placed by automatic annotation (unreviewed entries).

Other members. Genes: serB (HX834_04035, A0A7K4NHA5)
